Protein lipoylation via endogenous pathway in Gracilariopsis chorda

Class: Protein modification. Proteins placed by automatic annotation (unreviewed entries).

Sub-pathway: protein N(6)-(lipoyl)lysine from octanoyl-[acyl-carrier-protein]
Step 2 of 2: lipoyl synthase (EC 2.8.1.8). Genes: BWQ96_05450 (A0A2V3IUI0), BWQ96_03628 (A0A2V3IX10)
  [[Fe-S] cluster scaffold protein carrying a second [4Fe-4S](2+) cluster] + N(6)-octanoyl-L-lysyl-[protein] + 2 oxidized [2Fe-2S]-[ferredoxin] + 2 S-adenosyl-L-methionine + 4 H(+) = [[Fe-S] cluster scaffold protein] + N(6)-[(R)-dihydrolipoyl]-L-lysyl-[protein] + 4 Fe(3+) + 2 hydrogen sulfide + 2 5'-deoxyadenosine + 2 L-methionine + 2 reduced [2Fe-2S]-[ferredoxin] [RHEA:16585]

Not placed at a step:
Other members. Genes: BWQ96_09028 (A0A2V3IGV2)
